L-threonine biosynthesis in Shewanella aestuarii

Class: Amino-acid biosynthesis. Proteins placed by automatic annotation (unreviewed entries).

Sub-pathway: L-threonine from L-aspartate
Step 1 of 5: aspartate kinase (EC 2.7.2.4). Genes: lysC (HBH39_02940, A0A6G9QHH1)
  L-aspartate + ATP = 4-phospho-L-aspartate + ADP [RHEA:23776]
Step 1 of 5: aspartate kinase (EC 2.7.2.4); homoserine dehydrogenase (EC 1.1.1.3). Genes: thrA (HBH39_12585, A0A6G9QMD8), HBH39_15590 (A0A6G9QPI2)
  L-aspartate + ATP = 4-phospho-L-aspartate + ADP [RHEA:23776]
  L-homoserine + NAD(+) = L-aspartate 4-semialdehyde + NADH + H(+) [RHEA:15757]
  L-homoserine + NADP(+) = L-aspartate 4-semialdehyde + NADPH + H(+) [RHEA:15761]
Step 2 of 5: aspartate-semialdehyde dehydrogenase (EC 1.2.1.11). Genes: asd (HBH39_06320, A0A6G9QIB8)
  L-aspartate 4-semialdehyde + phosphate + NADP(+) = 4-phospho-L-aspartate + NADPH + H(+) [RHEA:24284]
Step 4 of 5: homoserine kinase (EC 2.7.1.39). Genes: thrB (HBH39_12580, A0A6G9QL09)
  L-homoserine + ATP = O-phospho-L-homoserine + ADP + H(+) [RHEA:13985]
Step 5 of 5: threonine synthase (EC 4.2.3.1). Genes: thrC (HBH39_12575, A0A6G9QMC4)
  O-phospho-L-homoserine + H2O = L-threonine + phosphate [RHEA:10840]
